# Amino acid metabolism > degradation > branched-chain amino acid > isoleucine

Organism: Citrus clementina
Source: MapMan bin assignment (PLAZA 5.0)

Amino acid metabolism > degradation > branched-chain amino acid > isoleucine > 3-hydroxypropionate dehydrogenase (1):
LOC18051766

Identifier: 4.2.7.7
Parent bin: Amino acid metabolism > degradation > branched-chain amino acid
Child terms with annotated genes: Amino acid metabolism > degradation > branched-chain amino acid > isoleucine > 3-hydroxypropionate dehydrogenase (1)
